A KEGG organism pathway
Organism: Entomospira nematocerorum (Prokaryotes > Bacteria > Spirochaetota > Entomospira)
Derived from the reference map by orthology, which does not show that the pathway is active here.
Only part of this genome's gene assignments is listed here.

Genes
  PVA44_01650: DNA-directed RNA polymerase subunit alpha [K03040; EC 2.7.7.6]
  rpoB (PVA44_02080): DNA-directed RNA polymerase subunit beta [K03043; EC 2.7.7.6]
  rpoC (PVA44_02075): DNA-directed RNA polymerase subunit beta' [K03046; EC 2.7.7.6]

The pathway described above: RNA polymerase - Entomospira nematocerorum
KEGG pathway enem03020
Class: Genetic Information Processing > Transcription
